# Protein biosynthesis > organelle machinery > plastidial ribosome > large ribosomal subunit proteome > component psRPL28

Organism: Coffea canephora
Source: MapMan bin assignment (PLAZA 5.0)

Genes assigned to this bin (1):
- Cc03_g05900

Identifier: 17.7.2.1.24
Parent bin: Protein biosynthesis > organelle machinery > plastidial ribosome > large ribosomal subunit proteome
